Organism: Bifidobacterium oedipodis. Proteins placed by automatic annotation (unreviewed entries).

Other members. Genes: G1C95_2270 (A0A7Y0ERH5)

Pathway: dTDP-L-rhamnose biosynthesis (carbohydrate biosynthesis) in Bifidobacterium oedipodis.
